Menaquinone biosynthesis in Actinosynnema mirum DSM 43827

Genome GCF_000023245.1 (Actinomycetota); 8 of 12 orthologous groups present.

- MenF, Isochorismate synthase (COG1169; EC 5.4.4.2): AMIR_RS13645 (WP_084799192.1, 334 aa), AMIR_RS33160 (WP_015805369.1, 413 aa)
  chorismate = isochorismate
- MenD, 2-succinyl-5-enolpyruvyl-6-hydroxy-3-cyclohexene-1-carboxylate synthase (COG1165; EC 2.2.1.9): AMIR_RS33200 (WP_015805377.1, 544 aa)
  isochorismate + 2-oxoglutarate + H(+) = 5-enolpyruvoyl-6-hydroxy-2-succinyl-cyclohex-3-ene-1-carboxylate + CO2
- MenH, 2-succinyl-6-hydroxy-2,4-cyclohexadiene-1-carboxylate synthase (COG0596; EC 4.2.99.20): AMIR_RS01325 (WP_012782891.1, 308 aa), AMIR_RS01735 (WP_012782973.1, 248 aa), AMIR_RS02120 (WP_012783050.1, 234 aa), AMIR_RS04115 (WP_041836570.1, 291 aa), AMIR_RS04160 (WP_041836571.1, 325 aa), AMIR_RS04315 (WP_012783485.1, 291 aa), AMIR_RS04470 (WP_012783517.1, 311 aa), AMIR_RS04535 (WP_012783529.1, 521 aa), AMIR_RS07610 (WP_015800358.1, 256 aa), AMIR_RS08855 (WP_015800601.1, 284 aa), AMIR_RS12155 (WP_015801256.1, 267 aa), AMIR_RS12490 (WP_015801323.1, 277 aa), AMIR_RS12625 (WP_015801349.1, 958 aa), AMIR_RS13430 (WP_015801509.1, 296 aa), AMIR_RS14985 (WP_015801805.1, 335 aa), AMIR_RS16715 (WP_187313522.1, 258 aa), AMIR_RS16730 (WP_015802138.1, 265 aa), AMIR_RS19200 (WP_015802617.1, 272 aa), AMIR_RS19900 (WP_015802745.1, 557 aa), AMIR_RS19995 (WP_015802763.1, 266 aa), AMIR_RS20370 (WP_015802831.1, 309 aa), AMIR_RS20390 (WP_015802835.1, 410 aa), AMIR_RS20655 (WP_015802890.1, 278 aa), AMIR_RS20865 (WP_015802931.1, 281 aa), AMIR_RS21280 (WP_015803013.1, 249 aa), AMIR_RS21380 (WP_015803033.1, 362 aa), AMIR_RS22220 (WP_015803195.1, 277 aa), AMIR_RS22505 (WP_205590307.1, 299 aa), AMIR_RS24530 (WP_041836995.1, 278 aa), AMIR_RS24665 (WP_015803678.1, 308 aa), AMIR_RS24980 (WP_015803745.1, 251 aa), AMIR_RS25200 (WP_015803792.1, 260 aa), AMIR_RS25390 (WP_041837013.1, 276 aa), AMIR_RS27485 (WP_015804249.1, 264 aa), AMIR_RS29410 (WP_015804628.1, 518 aa), AMIR_RS30270 (WP_015804798.1, 231 aa), AMIR_RS30580 (WP_015804858.1, 289 aa), AMIR_RS32475 (WP_015805237.1, 366 aa), AMIR_RS35290 (WP_187313483.1, 317 aa), AMIR_RS35860 (WP_015802331.1, 315 aa), AMIR_RS36255 (WP_143760902.1, 183 aa), AMIR_RS42025 (WP_245554523.1, 573 aa), AMIR_RS42950 (WP_118948518.1, 297 aa)
  5-enolpyruvoyl-6-hydroxy-2-succinyl-cyclohex-3-ene-1-carboxylate = (1R,6R)-6-hydroxy-2-succinyl-cyclohexa-2,4-diene-1-carboxylate + pyruvate
- MenE/FadK, O-succinylbenzoic acid-CoA ligase (COG0318; EC 6.2.1.26): AMIR_RS03280 (WP_012783277.1, 546 aa), AMIR_RS05355 (WP_012783684.1, 560 aa), AMIR_RS10730 (WP_015800973.1, 510 aa), AMIR_RS12470 (WP_015801319.1, 590 aa), AMIR_RS13445 (WP_015801512.1, 529 aa), AMIR_RS13450 (WP_015801513.1, 507 aa), AMIR_RS17720 (WP_187313419.1, 512 aa), AMIR_RS19080 (WP_015802593.1, 495 aa), AMIR_RS19390 (WP_015802653.1, 2827 aa), AMIR_RS20090 (WP_015802782.1, 501 aa), AMIR_RS20500 (WP_015802857.1, 517 aa), AMIR_RS20980 (WP_015802955.1, 551 aa), AMIR_RS20990 (WP_015802957.1, 547 aa), AMIR_RS21685 (WP_015803093.1, 475 aa), AMIR_RS22430 (WP_015803237.1, 622 aa), AMIR_RS22825 (WP_015803309.1, 3681 aa), AMIR_RS23295 (WP_015803401.1, 526 aa), AMIR_RS24130 (WP_084799003.1, 501 aa), AMIR_RS24150 (WP_015803573.1, 582 aa), AMIR_RS24400 (WP_015803625.1, 1715 aa), AMIR_RS32460 (WP_015805234.1, 450 aa), AMIR_RS33190 (WP_015805375.1, 353 aa), AMIR_RS33365 (WP_015805410.1, 503 aa), AMIR_RS33460 (WP_015805428.1, 517 aa), AMIR_RS35900 (WP_015802451.1, 2721 aa), AMIR_RS39225 (WP_015801997.1, 4575 aa), AMIR_RS41950 (WP_015802088.1, 6768 aa), AMIR_RS42230 (WP_245554539.1, 509 aa)
  2-succinylbenzoate + ATP + CoA = 2-succinylbenzoyl-CoA + AMP + diphosphate
- MenB, 1,4-dihydroxy-2-naphthoyl-CoA synthase (COG0447; EC 4.1.3.36): AMIR_RS33195 (WP_015805376.1, 303 aa)
  2-succinylbenzoyl-CoA + H(+) = 1,4-dihydroxy-2-naphthoyl-CoA + H2O
- FadM, 1,4-dihydroxy-2-naphthoyl-CoA hydrolase (COG0824; EC 3.1.2.28): AMIR_RS05680 (WP_240438831.1, 132 aa), AMIR_RS20340 (WP_015802825.1, 152 aa), AMIR_RS24890 (WP_015803725.1, 137 aa), AMIR_RS35465 (WP_015800952.1, 153 aa)
  1,4-dihydroxy-2-naphthoyl-CoA + H2O = 1,4-dihydroxy-2-naphthoate + CoA + H(+)
- MenA, 1,4-dihydroxy-2-naphthoate polyprenyltransferase (COG1575; EC 2.5.1.74): AMIR_RS19105 (WP_041838008.1, 307 aa), AMIR_RS33180 (WP_015805373.1, 290 aa)
  an all-trans-polyprenyl diphosphate + 1,4-dihydroxy-2-naphthoate + H(+) = a 2-demethylmenaquinol + CO2 + diphosphate
- Add, 6-amino-6-deoxyfutalosine deaminase (COG1816; EC 3.5.4.40): AMIR_RS07310 (WP_015800300.1, 332 aa), AMIR_RS31950 (WP_143760978.1, 353 aa)
  6-amino-6-deoxyfutalosine + H2O + H(+) = futalosine + NH4(+)
Not found in this genome: MenC (COG1441), MqnA (COG1427), MtnN (COG0775), MqnD (COG2107)
